Organism: Aurantiacibacter luteus. Proteins placed by automatic annotation (unreviewed entries).

Sub-pathway: heme O from protoheme
Step 1 of 1: heme o synthase (EC 2.5.1.141). Genes: ctaB (AAW00_00535, A0A0G9N0F9)
  heme b + (2E,6E)-farnesyl diphosphate + H2O = Fe(II)-heme o + diphosphate [RHEA:28070]

Pathway: heme O biosynthesis (porphyrin-containing compound metabolism) in Aurantiacibacter luteus.
